Proline biosynthesis in Kyrpidia tusciae DSM 2912

Genome GCF_000092905.1 (Bacilli); 3 of 4 orthologous groups present.

- ProB, Glutamate 5-kinase (COG0263; EC 2.7.2.11): BTUS_RS04740 (WP_013074972.1, 369 aa)
  L-glutamate + ATP = L-glutamyl 5-phosphate + ADP
- ProA, Gamma-glutamyl phosphate reductase (COG0014; EC 1.2.1.41): BTUS_RS04745 (WP_013074973.1, 415 aa)
  L-glutamate 5-semialdehyde + phosphate + NADP(+) = L-glutamyl 5-phosphate + NADPH + H(+)
- ProC, Pyrroline-5-carboxylate reductase (COG0345; EC 1.5.1.2): BTUS_RS03135 (WP_013074674.1, 281 aa), BTUS_RS10800 (WP_013076107.1, 285 aa)
  (1) L-proline + NAD(+) = (S)-1-pyrroline-5-carboxylate + NADH + 2 H(+). (2) L-proline + NADP(+) = (S)-1-pyrroline-5-carboxylate + NADPH + 2 H(+)
Not found in this genome: OCDMu (COG2423)
